5-phospho-alpha-D-ribose 1-diphosphate biosynthesis in Oceanisphaera arctica

Class: Metabolic intermediate biosynthesis. Proteins placed by automatic annotation (unreviewed entries).

Sub-pathway: 5-phospho-alpha-D-ribose 1-diphosphate from D-ribose 5-phosphate (route I)
Step 1 of 1: ribose-phosphate diphosphokinase (EC 2.7.6.1). Genes: prs (UN63_10975, A0A2P5TKY7)
  D-ribose 5-phosphate + ATP = 5-phospho-alpha-D-ribose 1-diphosphate + AMP + H(+) [RHEA:15609]

Sub-pathway: 5-phospho-alpha-D-ribose 1-diphosphate from D-ribose 5-phosphate (route II)
Step 3 of 3: ribose 1,5-bisphosphate phosphokinase (EC 2.7.4.23). Genes: phnN (UN63_05470, A0A2P5TNQ8)
  alpha-D-ribose 1,5-bisphosphate + ATP = 5-phospho-alpha-D-ribose 1-diphosphate + ADP [RHEA:20109]

Not placed at a step:
Member: phosphopentomutase (EC 5.4.2.7). Genes: deoB (UN63_12495, A0A2P5TK56)
  alpha-D-ribose 1-phosphate = D-ribose 5-phosphate [RHEA:18793]
  2-deoxy-alpha-D-ribose 1-phosphate = 2-deoxy-D-ribose 5-phosphate [RHEA:27658]
